2803918.3 (emmamglass/ProbioticsAndWomensHealth): Cyanoamino acid metabolism
Organism: Marinobacter mangrovi
6 reactions and 6 genes.
The model file names no subsystems; reactions are grouped by the subsystem or pathway that their identifiers have in BiGG, VMH, KEGG or MetaCyc, so a group may be only a fragment of its pathway.
Identifiers like pary:A4V02_09070 are KEGG genes, often of other species, which seem to stand in for this genome's matching genes.

reaction | equation | compartment | EC | gene rule | PMID
rxn15343_c: (R)-Prunasin beta-D-glucohydrolase | H2O + (R)-Prunasin <=> Mandelonitrile + ALPHA-D-GLUCOSE | cytosol | 3.2.1.118 | pary:A4V02_09070 or noa:BKM31_32915 | -
rxn15387_c: amygdalin beta-glucosidase | (R)-Prunasin + ALPHA-D-GLUCOSE <=> (R)-Amygdalin + H2O | cytosol | 3.2.1.117 | pary:A4V02_09070 or noa:BKM31_32915 | -
rxn33524_c: Formamidase | Formamide + H2O => NH3 + Formate | cytosol | 3.5.1.49 | hmi:soil367_09485 or sfk:KY5_0448c | -
rxn02791_c: (5-Glutamyl)-peptide:amino-acid 5-glutamyltransferase | L-3-Cyanoalanine + L-Glutamate <=> gamma-Glutamyl-beta-cyanoalanine + H2O | cytosol | 2.3.2.2 | axe:P40_00170 | -
rxn15410_c: alpha-Aminopropiononitrile aminohydrolase | alpha-Aminopropiononitrile + 2 H2O + H+ <=> NH3 + D-Alanine | cytosol | 3.5.5.1 | dar:Daro_3329 | -
rxn15274_c: gamma-Amino-gamma-cyanobutanoate aminohydrolase | 4-Amino-4-cyanobutanoic acid + 2 H2O <=> NH3 + D-Glutamate | cytosol | 3.5.5.1 | dar:Daro_3329 | -

Genes: pary:A4V02_09070, noa:BKM31_32915, hmi:soil367_09485, sfk:KY5_0448c, axe:P40_00170, dar:Daro_3329